Organism: Ramlibacter agri. Proteins placed by automatic annotation (unreviewed entries).

Sub-pathway: (R)-pantoate from 3-methyl-2-oxobutanoate
Step 2 of 2: 2-dehydropantoate 2-reductase (EC 1.1.1.169). Genes: HHL11_01375 (A0A848GZY7), HHL11_10320 (A0A848H005), HHL11_05835 (A0A848H0V2), HHL11_12940 (A0A848H269), HHL11_16195 (A0A848H3B3), HHL11_13825 (A0A848H5N7), HHL11_18420 (A0A848H8K5), HHL11_22270 (A0A848HFU5)
  (R)-pantoate + NADP(+) = 2-dehydropantoate + NADPH + H(+) [RHEA:16233]

Pathway: (R)-pantothenate biosynthesis (cofactor biosynthesis) in Ramlibacter agri.
